Protein glycosylation in Cellulomonas fimi

Class: Protein modification. Proteins placed by automatic annotation (unreviewed entries).

Other members. Genes: HIR71_10590 (A0A7Y0LZC8)
